# Cell cycle organisation > cell cycle control > cyclin-dependent regulation > cyclin-dependent protein kinase complex

Organism: Chenopodium quinoa
Source: MapMan bin assignment (PLAZA 5.0)

Cell cycle organisation > cell cycle control > cyclin-dependent regulation > cyclin-dependent protein kinase complex > catalytic component CDKA (2):
LOC110724634, AUR62019085

Cell cycle organisation > cell cycle control > cyclin-dependent regulation > cyclin-dependent protein kinase complex > catalytic component CDKB (4):
- AUR62035182
- LOC110690755 (cell division control protein 2 homolog C-like)
- LOC110719073 (cell division control protein 2 homolog D-like)
- LOC110731979 (cell division control protein 2 homolog C)

Cell cycle organisation > cell cycle control > cyclin-dependent regulation > cyclin-dependent protein kinase complex > catalytic component CDKC (4):
AUR62039760 LOC110682214 LOC110718243 LOC110721927

Cell cycle organisation > cell cycle control > cyclin-dependent regulation > cyclin-dependent protein kinase complex > catalytic component CDKD (1):
- LOC110702967 (cyclin-dependent kinase D-1-like)

Cell cycle organisation > cell cycle control > cyclin-dependent regulation > cyclin-dependent protein kinase complex > catalytic component CDKE (2):
- AUR62006902
- LOC110736652 (cyclin-dependent kinase E-1-like)

Cell cycle organisation > cell cycle control > cyclin-dependent regulation > cyclin-dependent protein kinase complex > catalytic component CDKF (2):
AUR62010957, AUR62021462

Cell cycle organisation > cell cycle control > cyclin-dependent regulation > cyclin-dependent protein kinase complex > catalytic component CDKG (6):
- LOC110735862 (cyclin-dependent kinase G-2-like)
- LOC110710524 (cyclin-dependent kinase G-2-like)
- AUR62025896
- AUR62029661
- LOC110701340 (cyclin-dependent kinase G-2-like)
- LOC110712393 (cyclin-dependent kinase G-2-like)

Cell cycle organisation > cell cycle control > cyclin-dependent regulation > cyclin-dependent protein kinase complex > scaffolding component CKS (1):
- LOC110696838 (cyclin-dependent kinases regulatory subunit 1-like)

Identifier: 13.1.1.2
Parent bin: Cell cycle organisation > cell cycle control > cyclin-dependent regulation
Child terms with annotated genes: Cell cycle organisation > cell cycle control > cyclin-dependent regulation > cyclin-dependent protein kinase complex > catalytic component CDKA (2); Cell cycle organisation > cell cycle control > cyclin-dependent regulation > cyclin-dependent protein kinase complex > catalytic component CDKB (4); Cell cycle organisation > cell cycle control > cyclin-dependent regulation > cyclin-dependent protein kinase complex > catalytic component CDKC (4); Cell cycle organisation > cell cycle control > cyclin-dependent regulation > cyclin-dependent protein kinase complex > catalytic component CDKD (1); Cell cycle organisation > cell cycle control > cyclin-dependent regulation > cyclin-dependent protein kinase complex > catalytic component CDKE (2); Cell cycle organisation > cell cycle control > cyclin-dependent regulation > cyclin-dependent protein kinase complex > catalytic component CDKF (2); Cell cycle organisation > cell cycle control > cyclin-dependent regulation > cyclin-dependent protein kinase complex > catalytic component CDKG (6); Cell cycle organisation > cell cycle control > cyclin-dependent regulation > cyclin-dependent protein kinase complex > scaffolding component CKS (1)
